Organism: Miscanthus sinensis
Source: MapMan bin assignment (PLAZA 5.0)

Genes assigned to this bin (2):
- Misin19G077300
- Misin18G061800

MapMan bin: Redox homeostasis > thiol-based redox regulation > peroxiredoxin activities > atypical 2-Cys peroxiredoxin (PrxQ)
Identifier: 10.4.2.2
Parent bin: Redox homeostasis > thiol-based redox regulation > peroxiredoxin activities
